Fatty acid degradation - Empedobacter stercoris
KEGG pathway este00071
Organism: Empedobacter stercoris (Prokaryotes > Bacteria > Bacteroidota > Empedobacter)
Derived from the reference map by orthology, which does not show that the pathway is active here.
Class: Metabolism > Lipid metabolism

[Reactions]
(S)-3-Hydroxyhexadecanoyl-CoA <=> 3-Oxopalmitoyl-CoA. (S)-3-Hydroxyhexadecanoyl-CoA + NAD+ <=> 3-Oxopalmitoyl-CoA + NADH + H+ (R04737, EC 1.1.1.35). Catalysed by 3-hydroxyacyl-CoA dehydrogenase: HNV03_01105.
3-Oxopalmitoyl-CoA <=> Tetradecanoyl-CoA + Acetyl-CoA. Tetradecanoyl-CoA + Acetyl-CoA <=> CoA + 3-Oxopalmitoyl-CoA (R03991, EC 2.3.1.16). Catalysed by acetyl-CoA acyltransferase: HNV03_01115.
(S)-3-Hydroxytetradecanoyl-CoA <=> 3-Oxotetradecanoyl-CoA. (S)-3-Hydroxytetradecanoyl-CoA + NAD+ <=> 3-Oxotetradecanoyl-CoA + NADH (R04739, EC 1.1.1.35). Catalysed by 3-hydroxyacyl-CoA dehydrogenase: HNV03_01105.
3-Oxotetradecanoyl-CoA <=> Lauroyl-CoA + Acetyl-CoA. Lauroyl-CoA + Acetyl-CoA <=> CoA + 3-Oxotetradecanoyl-CoA (R03858, EC 2.3.1.16). Catalysed by acetyl-CoA acyltransferase: HNV03_01115.
(S)-3-Hydroxydodecanoyl-CoA <=> 3-Oxododecanoyl-CoA. (S)-3-Hydroxydodecanoyl-CoA + NAD+ <=> 3-Oxododecanoyl-CoA + NADH + H+ (R04741, EC 1.1.1.35). Catalysed by 3-hydroxyacyl-CoA dehydrogenase: HNV03_01105.
3-Oxododecanoyl-CoA <=> Decanoyl-CoA + Acetyl-CoA. Decanoyl-CoA + Acetyl-CoA <=> CoA + 3-Oxododecanoyl-CoA (R04742, EC 2.3.1.16). Catalysed by acetyl-CoA acyltransferase: HNV03_01115.
(S)-Hydroxydecanoyl-CoA <=> 3-Oxodecanoyl-CoA. (S)-Hydroxydecanoyl-CoA + NAD+ <=> 3-Oxodecanoyl-CoA + NADH + H+ (R04743, EC 1.1.1.35). Catalysed by 3-hydroxyacyl-CoA dehydrogenase: HNV03_01105.
3-Oxodecanoyl-CoA <=> Octanoyl-CoA + Acetyl-CoA. Octanoyl-CoA + Acetyl-CoA <=> CoA + 3-Oxodecanoyl-CoA (R03778, EC 2.3.1.16). Catalysed by acetyl-CoA acyltransferase: HNV03_01115.
(S)-3-Hydroxyoctanoyl-CoA <=> 3-Oxooctanoyl-CoA. (S)-3-Hydroxyoctanoyl-CoA + NAD+ <=> 3-Oxooctanoyl-CoA + NADH + H+ (R04745, EC 1.1.1.35). Catalysed by 3-hydroxyacyl-CoA dehydrogenase: HNV03_01105.
3-Oxooctanoyl-CoA <=> Hexanoyl-CoA + Acetyl-CoA. Hexanoyl-CoA + Acetyl-CoA <=> CoA + 3-Oxooctanoyl-CoA (R04747, EC 2.3.1.16). Catalysed by acetyl-CoA acyltransferase: HNV03_01115.
(S)-Hydroxyhexanoyl-CoA <=> 3-Oxohexanoyl-CoA. (S)-Hydroxyhexanoyl-CoA + NAD+ <=> 3-Oxohexanoyl-CoA + NADH + H+ (R04748, EC 1.1.1.35). Catalysed by 3-hydroxyacyl-CoA dehydrogenase: HNV03_01105.
3-Oxohexanoyl-CoA <=> Butanoyl-CoA + Acetyl-CoA. Acetyl-CoA + Butanoyl-CoA <=> CoA + 3-Oxohexanoyl-CoA (R01177, EC 2.3.1.16, 2.3.1.9). Catalysed by acetyl-CoA C-acetyltransferase: HNV03_02435; acetyl-CoA acyltransferase: HNV03_01115.
(S)-3-Hydroxybutanoyl-CoA <=> Acetoacetyl-CoA. (S)-3-Hydroxybutanoyl-CoA + NAD+ <=> Acetoacetyl-CoA + NADH + H+ (R01975, EC 1.1.1.35). Catalysed by 3-hydroxyacyl-CoA dehydrogenase: HNV03_01105.
Acetoacetyl-CoA <=> Acetyl-CoA. 2 Acetyl-CoA <=> CoA + Acetoacetyl-CoA (R00238, EC 2.3.1.16, 2.3.1.9). Catalysed by acetyl-CoA C-acetyltransferase: HNV03_02435; acetyl-CoA acyltransferase: HNV03_01115.
Hexadecanoic acid <=> Palmitoyl-CoA. ATP + Hexadecanoic acid + CoA <=> AMP + Palmitoyl-CoA + Diphosphate (R01280, EC 6.2.1.3). Catalysed by long-chain-fatty-acid---CoA ligase: HNV03_05470, HNV03_05475, HNV03_05480, HNV03_06230.
Glutaryl-CoA => Crotonoyl-CoA. Glutaryl-CoA + FAD <=> FADH2 + Crotonoyl-CoA + CO2 (R02487, EC 1.3.8.6). Catalysed by glutaryl-CoA dehydrogenase: HNV03_06620.
Aldehyde <=> Fatty acid. Aldehyde + NAD+ + H2O <=> Fatty acid + NADH + H+ (R00631, EC 1.2.1.3). Catalysed by aldehyde dehydrogenase (NAD+): HNV03_04770.

[Modules complete in this genome]
beta-Oxidation, acyl-CoA synthesis (M00086)
